Lipid metabolism > fatty acid metabolism > fatty acid degradation > core beta-oxidation
Arabidopsis thaliana, MapMan bin assignment (MapMan store resource 532)

Identifier: 5.1.9.2
Parent bin: Lipid metabolism > fatty acid metabolism > fatty acid degradation
Child terms with annotated genes: Lipid metabolism > fatty acid metabolism > fatty acid degradation > core beta-oxidation > acyl CoA oxidase (ACX) (4); Lipid metabolism > fatty acid metabolism > fatty acid degradation > core beta-oxidation > multifunctional enzyme (MFP) (2); Lipid metabolism > fatty acid metabolism > fatty acid degradation > core beta-oxidation > 3-ketoacyl-CoA thiolase (KAT) (3)

Lipid metabolism > fatty acid metabolism > fatty acid degradation > core beta-oxidation > acyl CoA oxidase (ACX) (4):
ACX4, ACX2, ACX3, ACX6

Lipid metabolism > fatty acid metabolism > fatty acid degradation > core beta-oxidation > multifunctional enzyme (MFP) (2):
MFP2, AIM1

Lipid metabolism > fatty acid metabolism > fatty acid degradation > core beta-oxidation > 3-ketoacyl-CoA thiolase (KAT) (3):
KAT5, PKT3, PKT4
